Organism: Marinithermus hydrothermalis DSM 14884. Proteins placed by automatic annotation (unreviewed entries).

Sub-pathway: D-glycero-alpha-D-manno-heptose 7-phosphate and D-glycero-beta-D-manno-heptose 7-phosphate from sedoheptulose 7-phosphate
Step 1 of 1: D-sedoheptulose-7-phosphate isomerase (EC 5.3.1.28). Genes: gmhA (Marky_1654, F2NKE0)
  2 D-sedoheptulose 7-phosphate = D-glycero-alpha-D-manno-heptose 7-phosphate + D-glycero-beta-D-manno-heptose 7-phosphate [RHEA:27489]

Pathway: D-glycero-D-manno-heptose 7-phosphate biosynthesis (carbohydrate biosynthesis) in Marinithermus hydrothermalis DSM 14884.
